EMBL GEMs Acidipropionibacterium thoenii DSM 20276: Amino Acid Metabolism
Organism: Acidipropionibacterium thoenii DSM 20276
4 reactions and 5 genes.
The model file names no subsystems; reactions are grouped by the subsystem or pathway that their identifiers have in BiGG, VMH, KEGG or MetaCyc, so a group may be only a fragment of its pathway.

1. L-alanine dehydrogenase, EC 1.4.1.1
   L-Alanine + H2O + NAD+ -> H+ + NADH + Ammonium + Pyruvate  (cytosol)
   Genes: WP_027587506.1

2. Pyridoxal-5-phosphate synthase
   Glyceraldehyde 3-phosphate + L-Glutamine + Alpha-D-Ribose 5-phosphate -> L-Glutamate + H+ + 3 H2O + Phosphate + Pyridoxal 5'-phosphate  (cytosol)
   Genes: WP_027587655.1 and WP_084648445.1

3. Ornithine transacetylase, EC 2.3.1.35
   N2-Acetyl-L-ornithine + L-Glutamate <-> N-Acetyl-L-glutamate + Ornithine  (cytosol)
   Genes: WP_027587322.1

4. PUTA3, EC 1.2.1.88
   L-Glutamate 5-semialdehyde + H2O + NAD+ -> L-Glutamate + 2 H+ + NADH  (cytosol)
   Genes: WP_084648524.1

Genes: WP_027587506.1, WP_027587322.1, WP_027587655.1, WP_084648445.1, WP_084648524.1